Glycine betaine biosynthesis III

Organism: Prunus avium
Source: Plant Reactome R-PAV-1119579

Inferred computationally, by protein orthology, from the curated rice pathway; names of forms and residue numbers follow that pathway's proteins.

Part of: Amino acid biosynthesis

Steps:

(1) betaine-aldehyde dehydrogenase
Inputs: BETALD + NAD+ + H2O
Outputs: BET + NADH
Location: chloroplast
Catalyst: Homologues of BADH2, betaine-aldehyde dehydrogenase (NAD+) activity (EC 1.2.1.8)
Where:
  BETALD = betaine aldehyde
  BET = glycine betaine
  Homologues of BADH2 = any of LOC110766863, Pav_sc0001309.1_g250.1.mk

Members (2): LOC110766863, Pav_sc0001309.1_g250.1.mk